TCA cycle II (plants and fungi)

Organism: Kalanchoe laxiflora
Source: KlaxifloraCyc enzyme list, placed on PMN pathways by enzyme name (computationally predicted pathway/genome database)

Identifier: PWY-5690
Synonyms: TCA cycle -- aerobic respiration; tricarboxylic acid cycle; citric acid cycle; Szent-Gyorgyi-Krebs cycle; Krebs cycle
Pathway class: TCA cycle
Part of: superpathway of cytosolic glycolysis (plants), pyruvate dehydrogenase and TCA cycle
Evidence in the reference record: computational

Summary (from the reference record of this pathway):
One of the main differences between the eukaryotic TCA cycle (described in this pathway) and the prokaryotic TCA cycle I (prokaryotic) is that the later contains an alternative route between (S)-malate and oxaloacetate, catalyzed by the enzyme malate:quinone oxidoreductase (EC 1.1.99.16). That enzyme is found in some bacteria, but is absence from most eukaryotes, in which the reaction is catalyzed only by the mitochondrial malate dehydrogenase (EC 1.1.1.37). Another difference concerns the enzyme isocitrate dehydrogenase. Prokaryotes possess only an isocitrate dehydrogenase (NADP-dependent) form, which supports both respiration via the TCA cycle and glutamate biosynthesis for anabolic reactions. Eukaryotes, on the other hand, have two types of the enzyme - NADP-dependent forms (EC 1.1.1.42) and NAD-dependent forms (EC 1.1.1.41). It has been shown that the NADP-dependent enzymes are involved primarily in glutamate biosynthesis, while the NAD-dependent enzymes are involved in respiration [PMID 2198251].

Reactions in order:
1. fumarate + H2O <=> (S)-malate (EC 4.2.1.2; FUMHYDR-RXN)
   enzyme: fumarase C, encoded by Kalax.0040s0061, Kalax.0145s0010
   follows step 9
2. (S)-malate + NAD+ <=> oxaloacetate + NADH + H+ (EC 1.1.1.37; MALATE-DEH-RXN)
   enzyme: malate dehydrogenase, encoded by Kalax.0018s0053, Kalax.0036s0138, Kalax.0377s0059, Kalax.0180s0037, Kalax.0100s0048, Kalax.0520s0005, Kalax.0074s0014, Kalax.0326s0011, Kalax.0075s0049, Kalax.0430s0028, Kalax.0473s0004, Kalax.0104s0006, Kalax.0323s0033, Kalax.0610s0029, Kalax.0047s0017, Kalax.0035s0134, Kalax.0092s0056, Kalax.0131s0010, Kalax.0061s0014, Kalax.0121s0045, Kalax.0025s0012, Kalax.0367s0015, Kalax.0016s0165, Kalax.0085s0063, Kalax.0031s0137, Kalax.0787s0012, Kalax.1147s0008, Kalax.0348s0010, Kalax.1025s0012, Kalax.0078s0091, Kalax.0187s0021, Kalax.0017s0107, Kalax.0405s0018, Kalax.0021s0058, Kalax.0023s0164, Kalax.0094s0014
3. acetyl-CoA + H2O + oxaloacetate => citrate + coenzyme A + H+ (EC 2.3.3.3, 2.3.3.16, 2.3.3.1; CITSYN-RXN)
   enzyme: citrate synthase, encoded by Kalax.0024s0120, Kalax.0899s0014, Kalax.0341s0060, Kalax.0001s0177, Kalax.0090s0056, Kalax.1350s0003, Kalax.0068s0111
4. citrate <=> cis-aconitate + H2O (EC 4.2.1.3; ACONITATEDEHYDR-RXN)
   enzyme: aconitase, encoded by Kalax.0122s0068, Kalax.0080s0052, Kalax.0036s0161, Kalax.0546s0019, Kalax.0176s0005, Kalax.0098s0020, Kalax.1059s0001, Kalax.0015s0067, Kalax.0240s0003, Kalax.0281s0038
5. cis-aconitate + H2O <=> D-threo-isocitrate (EC 4.2.1.3; ACONITATEHYDR-RXN)
   enzyme: aconitase, encoded by Kalax.0122s0068, Kalax.0080s0052, Kalax.0036s0161, Kalax.0546s0019, Kalax.0176s0005, Kalax.0098s0020, Kalax.1059s0001, Kalax.0015s0067, Kalax.0240s0003, Kalax.0281s0038
6. NAD+ + D-threo-isocitrate => 2-oxoglutarate + NADH + CO2 (EC 1.1.1.286, 1.1.1.41; ISOCITRATE-DEHYDROGENASE-NAD+-RXN)
   enzyme: isocitrate dehydrogenase, encoded by Kalax.0668s0015, Kalax.0002s0159, Kalax.0462s0014, Kalax.0128s0042, Kalax.0321s0012, Kalax.0001s0193, Kalax.0001s0194, Kalax.0082s0084, Kalax.1034s0005, Kalax.0849s0001, Kalax.0217s0036, Kalax.0463s0028, Kalax.0078s0054, Kalax.0317s0034, Kalax.0019s0144, Kalax.0301s0001, Kalax.0015s0038
7. 2-oxoglutarate + coenzyme A + NAD+ => succinyl-CoA + CO2 + NADH (EC 1.2.1.105; 2OXOGLUTARATEDEH-RXN)
   no enzyme is linked to this step in the database
8. succinyl-CoA + ADP + phosphate <=> succinate + coenzyme A + ATP (EC 6.2.1.5; SUCCCOASYN-RXN)
   enzyme: succinyl-CoA synthetase, encoded by Kalax.0537s0016, Kalax.0075s0023, Kalax.0444s0014, Kalax.0345s0052, Kalax.0101s0015
9. an electron-transfer quinone + succinate [in] <=> an electron-transfer quinol + fumarate [in] (EC 1.3.5.1; RXN-14971; location: inner membrane (sensu Gram-negative Bacteria))
   enzyme: succinate dehydrogenase, encoded by Kalax.0018s0085, Kalax.0014s0163, Kalax.1606s0002, Kalax.0491s0033, Kalax.1425s0006, Kalax.1171s0003, Kalax.0044s0050, Kalax.0248s0031, Kalax.1714s0002, Kalax.0681s0018, Kalax.0047s0070, Kalax.0490s0016, Kalax.1057s0009, Kalax.1057s0011, Kalax.0269s0040, Kalax.0973s0005, Kalax.0343s0012, Kalax.0085s0009, Kalax.0109s0013, Kalax.0012s0137, Kalax.0333s0050, Kalax.0690s0020, Kalax.0015s0163, Kalax.0825s0003, Kalax.1317s0005, Kalax.1176s0012

Genes (103): Kalax.0040s0061, Kalax.0145s0010, Kalax.0018s0053, Kalax.0036s0138, Kalax.0377s0059, Kalax.0180s0037, Kalax.0100s0048, Kalax.0520s0005, Kalax.0074s0014, Kalax.0326s0011, Kalax.0075s0049, Kalax.0430s0028, Kalax.0473s0004, Kalax.0104s0006, Kalax.0323s0033, Kalax.0610s0029, Kalax.0047s0017, Kalax.0035s0134, Kalax.0092s0056, Kalax.0131s0010, Kalax.0061s0014, Kalax.0121s0045, Kalax.0025s0012, Kalax.0367s0015, Kalax.0016s0165, Kalax.0085s0063, Kalax.0031s0137, Kalax.0787s0012, Kalax.1147s0008, Kalax.0348s0010, Kalax.1025s0012, Kalax.0078s0091, Kalax.0187s0021, Kalax.0017s0107, Kalax.0405s0018, Kalax.0021s0058, Kalax.0023s0164, Kalax.0094s0014, Kalax.0024s0120, Kalax.0899s0014, Kalax.0341s0060, Kalax.0001s0177, Kalax.0090s0056, Kalax.1350s0003, Kalax.0068s0111, Kalax.0122s0068, Kalax.0080s0052, Kalax.0036s0161, Kalax.0546s0019, Kalax.0176s0005, Kalax.0098s0020, Kalax.1059s0001, Kalax.0015s0067, Kalax.0240s0003, Kalax.0281s0038, Kalax.0668s0015, Kalax.0002s0159, Kalax.0462s0014, Kalax.0128s0042, Kalax.0321s0012, Kalax.0001s0193, Kalax.0001s0194, Kalax.0082s0084, Kalax.1034s0005, Kalax.0849s0001, Kalax.0217s0036, Kalax.0463s0028, Kalax.0078s0054, Kalax.0317s0034, Kalax.0019s0144, Kalax.0301s0001, Kalax.0015s0038, Kalax.0537s0016, Kalax.0075s0023, Kalax.0444s0014, Kalax.0345s0052, Kalax.0101s0015, Kalax.0018s0085, Kalax.0014s0163, Kalax.1606s0002, Kalax.0491s0033, Kalax.1425s0006, Kalax.1171s0003, Kalax.0044s0050, Kalax.0248s0031, Kalax.1714s0002, Kalax.0681s0018, Kalax.0047s0070, Kalax.0490s0016, Kalax.1057s0009, Kalax.1057s0011, Kalax.0269s0040, Kalax.0973s0005, Kalax.0343s0012, Kalax.0085s0009, Kalax.0109s0013, Kalax.0012s0137, Kalax.0333s0050, Kalax.0690s0020, Kalax.0015s0163, Kalax.0825s0003, Kalax.1317s0005, Kalax.1176s0012
